Pathway: Starch and sucrose metabolism - Latimeria chalumnae (coelacanth)
KEGG pathway lcm00500
Organism: Latimeria chalumnae (coelacanth) (Eukaryotes > Animals > Fishes > Coelacanthiformes)
Genes are placed on KEGG's reference pathway by orthology. The organism may not use every step.
Class: Metabolism > Carbohydrate metabolism

Glycogen biosynthesis, glucose-1P => glycogen/starch (module M00854, complete in this genome)
1. D-Glucose 1-phosphate => UDP-glucose. UTP + D-Glucose 1-phosphate <=> Diphosphate + UDP-glucose (R00289, EC 2.7.7.9). Catalysed by UTP--glucose-1-phosphate uridylyltransferase: UGP2B (102357057).
2. UDP-glucose => Amylose. UDP-glucose + Amylose <=> UDP + Amylose (R00292, EC 2.4.1.11). Catalysed by glycogen synthase: GYS2 (102359961), GYS1 (102360620); glycogenin: GYG1 (102348178), GYG2 (102367058).
3. From the substrate of step 1: D-Glucose 1-phosphate => ADP-glucose. Reaction R00948. No gene is listed for this step.
4. ADP-glucose => Amylose. Reaction R02421. No gene is listed for this step.
5. Amylose <=> Starch (R02110, EC 2.4.1.18). Catalysed by 1,4-alpha-glucan branching enzyme: GBE1B (102347807).

Glycogen degradation, glycogen => glucose-6P (module M00855, complete in this genome)
1. Starch => D-Glucose 1-phosphate. Starch + Orthophosphate <=> Amylose + D-Glucose 1-phosphate (R02111, EC 2.4.1.1). Catalysed by glycogen phosphorylase: PYGM (102348706), PYGL (102349450), PYGB (102355324); glycogen debranching enzyme: AGLA (102354072).
2. D-Glucose 1-phosphate <=> D-Glucose 6-phosphate (R08639, EC 5.4.2.2). Catalysed by phosphoglucomutase: PGM1 (102358793).

Further reactions
D-Glucose => D-Glucose 6-phosphate. ATP + D-Glucose <=> ADP + D-Glucose 6-phosphate (R00299, EC 2.7.1.1, 2.7.1.2). Catalysed by hexokinase: HK3 (102359026), HK2 (102363536), HKDC1 (102364429), HK1 (102364683); glucokinase: GCK (102364718).
D-Glucose 6-phosphate => D-Glucose. D-Glucose 6-phosphate + H2O <=> D-Glucose + Orthophosphate (R00303, EC 3.1.3.9). Catalysed by glucose-6-phosphatase: G6PC2 (102352326), G6PC3 (102353877), G6PC1A.2 (102366630).
alpha,alpha-Trehalose => D-Glucose. alpha,alpha-Trehalose + H2O <=> 2 D-Glucose (R00010, EC 3.2.1.28). Catalysed by alpha,alpha-trehalase: TREH (102362991).
D-Glucose 6-phosphate <=> D-Fructose 6-phosphate (R00771, EC 5.3.1.9). Catalysed by glucose-6-phosphate isomerase: GPIB (102365881).
D-Glucose 1-phosphate => alpha-D-Glucose 1,6-bisphosphate. 3-Phospho-D-glyceroyl phosphate + D-Glucose 1-phosphate <=> 3-Phospho-D-glycerate + alpha-D-Glucose 1,6-bisphosphate (R01660, EC 2.7.1.106). Catalysed by glucose-1,6-bisphosphate synthase: PGM2L1 (102358109).
Cellobiose => D-Glucose. Cellobiose + H2O <=> 2 D-Glucose (R00306, EC 3.2.1.21). Catalysed by beta-glucosidase: GBA3 (102367406).
Cellodextrin => Cellobiose + D-Glucose. Cellodextrin + (n-2) H2O <=> (n-2) D-Glucose + Cellobiose (R02887, EC 3.2.1.21). Catalysed by beta-glucosidase: GBA3.
Starch => D-Glucose. Starch + H2O <=> D-Glucose + Starch (R01790, EC 3.2.1.3). Catalysed by maltase-glucoamylase: SI (102351524).
Starch <=> Dextrin + Maltose (R02112, EC 3.2.1.1). Catalysed by alpha-amylase: AMY2A (102365271).
Maltose => D-Glucose. Maltose + H2O <=> 2 D-Glucose (R00028, EC 3.2.1.20). Catalysed by maltase-glucoamylase: SI; lysosomal alpha-glucosidase: GAA (102355272), GAA2 (102366792); neutral alpha-glucosidase C: GANC (102361138).
Dextrin => D-Glucose. Dextrin + H2O <=> D-Glucose + Dextrin (R01791, EC 3.2.1.3). Catalysed by maltase-glucoamylase: SI.
Maltodextrin => Maltose. Maltodextrin + H2O <=> Maltose (R11262, EC 3.2.1.1). Catalysed by alpha-amylase: AMY2A.
UDP-glucose => D-Glucose 1-phosphate. UDP-glucose + H2O <=> UMP + D-Glucose 1-phosphate (R00287, EC 3.6.1.9). Catalysed by ectonucleotide pyrophosphatase/phosphodiesterase family member 1/3: ENPP3 (102348812), ENPP1 (102348989).
Sucrose => D-Glucose + D-Fructose. Sucrose + H2O <=> D-Fructose + D-Glucose (R00801, EC 3.2.1.20). Catalysed by maltase-glucoamylase: SI; lysosomal alpha-glucosidase: GAA, GAA2; neutral alpha-glucosidase C: GANC.
D-Fructose => D-Fructose 6-phosphate. ATP + D-Fructose <=> ADP + D-Fructose 6-phosphate (R00760, EC 2.7.1.1). Catalysed by hexokinase: HK3, HK2, HKDC1, HK1.
beta-D-Glucoside => D-Glucose. beta-D-Glucoside + H2O <=> D-Glucose + ROH (R03527, EC 3.2.1.21). Catalysed by beta-glucosidase: GBA3.

Other genes on the map
PGM2 (102366488): phosphoglucomutase / phosphopentomutase [K15779; EC 5.4.2.2, 5.4.2.7]

Modules complete in this genome
Glycogen degradation, glycogen => glucose-6P (M00855)
Glycogen biosynthesis, glucose-1P => glycogen/starch (M00854)
